# Sphingolipid metabolism - Gilvimarinus japonicus
KEGG pathway gjp00600
Organism: Gilvimarinus japonicus (Prokaryotes > Bacteria > other Gammaproteobacteria > Gilvimarinus)
Projected from a reference pathway through KEGG orthologs, so not all of it need apply to this organism.
Only part of this genome's gene assignments is listed here.
Class: Metabolism > Lipid metabolism

Reactions
  Gangliotriaosylceramide-II3 sulfate => Lactosylceramide sulfate. Gangliotriaosylceramide-II3 sulfate + H2O <=> Lactosylceramide sulfate + N-Acetyl-D-galactosamine (R12963, EC 3.2.1.52). Catalysed by hexosaminidase: R50076_32550.
  Globoside => alpha-D-Galactosyl-(1->4)-beta-D-galactosyl-(1->4)-beta-D-glucosyl-(1<->1)-ceramide. alpha-D-Galactosyl-(1->4)-beta-D-galactosyl-(1->4)-beta-D-glucosyl-(1<->1)-ceramide + N-Acetyl-D-galactosamine <=> Globoside + H2O (R04184, EC 3.2.1.52). Catalysed by hexosaminidase: R50076_32550.
  N-Acetyl-D-galactosaminyl-(N-acetylneuraminyl)-D-galactosyl-D-glucosylceramide => GM3. N-Acetyl-D-galactosaminyl-(N-acetylneuraminyl)-D-galactosyl-D-glucosylceramide + H2O <=> GM3 + N-Acetyl-D-galactosamine (R04586, EC 3.2.1.52). Catalysed by hexosaminidase: R50076_32550.
  GA2 => Lactosylceramide. GA2 + H2O <=> Lactosylceramide + N-Acetyl-D-galactosamine (R03492, EC 3.2.1.52). Catalysed by hexosaminidase: R50076_32550.
